Amino sugar and nucleotide sugar metabolism in Candida orthopsilosis (strain 90-125)
Subsystem of Path2Models BMID000000142508, a genome-scale metabolic model of Candida orthopsilosis (strain 90-125). It holds 24 reactions and 29 genes.
The model assigns no subsystems; reactions are grouped by the KEGG pathway of their KEGG reaction, so a group may be only a fragment of its pathway. Arrows are two-way because the pipeline did not curate directions.

1. UTP:alpha-D-glucose-1-phosphate uridylyltransferase (MNXR37123_i), EC 2.7.7.9
   H(+) + diphosphate(3-) + UDP-D-glucose(2-) <-> H(+) + UTP (3-) + alpha-D-glucose 1-phosphate(2-)  (intracellular)
   Genes: UGP1 [CORT_0D03940]
   KEGG R00289

2. alpha-D-Glucose 1-phosphate 1,6-phosphomutase (MNXR34277_i), EC 5.4.2.10, 5.4.2.2, 5.4.2.5, 5.4.2.6, 5.4.2.8
   alpha-D-glucose 6-phosphate(2-) <-> alpha-D-glucose 1-phosphate(2-)  (intracellular)
   Genes: PGM2 [CORT_0A00340] or CORT_0C01220
   KEGG R00959

3. UDP-glucose:alpha-D-galactose-1-phosphate uridylyltransferase (MNXR56013_i), EC 2.7.7.12
   alpha-D-galactose 1-phosphate(2-) + UDP-D-glucose(2-) <-> alpha-D-glucose 1-phosphate(2-) + UDP-alpha-D-galactose  (intracellular)
   Genes: GAL7 [CORT_0B07410]
   KEGG R00955

4. UTP:alpha-D-galactose-1-phosphate uridylyltransferase (MNXR55540_i), EC 2.7.7.10
   H(+) + diphosphate(3-) + UDP-alpha-D-galactose <-> H(+) + UTP (3-) + alpha-D-galactose 1-phosphate(2-)  (intracellular)
   Genes: GAL7 [CORT_0B07410]
   KEGG R00502

5. ATP:D-galactose 1-phosphotransferase (MNXR32659_i), EC 2.7.1.6
   H(+) + alpha-D-galactose 1-phosphate(2-) + ADP <-> ATP + D-galactopyranose  (intracellular)
   Genes: GAL1 [CORT_0B07370]
   KEGG R01092

6. UTP:N-acetyl-alpha-D-glucosamine-1-phosphate uridylyltransferase (MNXR5200_i), EC 2.7.7.23
   H(+) + diphosphate(3-) + UDP-N-acetyl-alpha-D-glucosamine(2-) <-> H(+) + UTP (3-) + N-acetyl-alpha-D-glucosamine 1-phosphate(2-)  (intracellular)
   Genes: UAP1 [CORT_0F01270]
   KEGG R00416

7. N-Acetyl-D-glucosamine 1-phosphate 1,6-phosphomutase (MNXR377_i), EC 5.4.2.3
   N-acetyl-D-glucosamine 6-phosphate <-> N-acetyl-alpha-D-glucosamine 1-phosphate(2-)  (intracellular)
   Genes: AGM1 [CORT_0D01680]
   KEGG R08193

8. N-Acetyl-D-glucosamine-6-phosphate amidohydrolase (MNXR542_i), EC 3.5.1.25
   H2O + N-acetyl-D-glucosamine 6-phosphate <-> acetate + 2-ammonio-2-deoxy-D-glucopyranose 6-phosphate(1-)  (intracellular)
   Genes: DAC1 [CORT_0G00210] or GNA1 [CORT_0A10630]
   KEGG R02059

9. L-glutamine:D-fructose-6-phosphate isomerase (deaminating) (MNXR37162_i), EC 2.6.1.16
   L-glutamine zwitterion + beta-D-fructofuranose 6-phosphate(2-) <-> 2-ammonio-2-deoxy-D-glucopyranose 6-phosphate(1-) + L-glutamate  (intracellular)
   Genes: GFA1 [CORT_0C04540] or NAG1 [CORT_0G00200]
   KEGG R00768

10. D-glucosamine-6-phosphate aminohydrolase (ketol isomerizing) (MNXR37125_i), EC 3.5.99.6
   H2O + 2-ammonio-2-deoxy-D-glucopyranose 6-phosphate(1-) <-> NH4(+) + beta-D-fructofuranose 6-phosphate(2-)  (intracellular)
   Genes: NAG1 [CORT_0G00200] or GFA1 [CORT_0C04540]
   KEGG R00765

11. alpha-D-Glucose 6-phosphate ketol-isomerase (MNXR35757_i), EC 5.3.1.9
   beta-D-fructofuranose 6-phosphate(2-) <-> alpha-D-glucose 6-phosphate(2-)  (intracellular)
   Genes: PGI1 [CORT_0D04990]
   KEGG R02740

12. ATP:alpha-D-glucose 6-phosphotransferase (MNXR14890_i), EC 2.7.1.1, 2.7.1.2
   H(+) + alpha-D-glucose 6-phosphate(2-) + ADP <-> ATP + alpha-D-glucose  (intracellular)
   Genes: GLK1 [CORT_0D04340] or HXK2 [CORT_0D06160] or HXK1 [CORT_0G00190]
   KEGG R01786

13. Polyphosphate:D-glucose 6-phosphotransferase (MNXR14977_i), EC 2.7.1.63
   an oligophosphate + alpha-D-glucose <-> an oligophosphate + alpha-D-glucose 6-phosphate(2-)  (intracellular)
   Genes: GLK1 [CORT_0D04340] or HXK2 [CORT_0D06160] or HXK1 [CORT_0G00190]
   KEGG R02189

14. ATP:D-fructose 6-phosphotransferase (MNXR35952_i), EC 2.7.1.1, 2.7.1.4
   H(+) + ADP + beta-D-fructofuranose 6-phosphate(2-) <-> beta-D-fructofuranose + ATP  (intracellular)
   Genes: GLK1 [CORT_0D04340] or HXK2 [CORT_0D06160] or HXK1 [CORT_0G00190]
   KEGG R00760, R00867

15. D-mannose-6-phosphate aldose-ketose-isomerase (MNXR35641_i), EC 5.3.1.8
   beta-D-fructofuranose 6-phosphate(2-) <-> D-mannopyranose 6-phosphate(2-)  (intracellular)
   Genes: PMI1 [CORT_0C05450]
   KEGG R00772, R01819

16. ATP:D-mannose 6-phosphotransferase (MNXR2949_i), EC 2.7.1.1, 2.7.1.7
   H(+) + D-mannopyranose 6-phosphate(2-) + ADP <-> D-mannopyranose + ATP  (intracellular)
   Genes: GLK1 [CORT_0D04340] or HXK2 [CORT_0D06160] or HXK1 [CORT_0G00190]
   KEGG R01326

17. Protein-N(pai)-phosphohistidine:sugar N(pai)-phosphotransferase (MNXR15097_i), EC 2.7.1.69
   2 H(+) + D-mannopyranose 6-phosphate(2-) + Protein histidine <-> D-mannopyranose + Protein N(pi)-phospho-L-histidine  (intracellular)
   Genes: GLK1 [CORT_0D04340] or HXK2 [CORT_0D06160] or HXK1 [CORT_0G00190]
   KEGG R02630

18. acetyl-CoA:D-glucosamine-6-phosphate N-acetyltransferase (MNXR375_i), EC 2.3.1.4
   H(+) + CoA + N-acetyl-D-glucosamine 6-phosphate <-> acetyl-CoA(4-) + 2-ammonio-2-deoxy-D-glucopyranose 6-phosphate(1-)  (intracellular)
   Genes: GNA1 [CORT_0A10630] or DAC1 [CORT_0G00210]
   KEGG R02058

19. ATP:D-glucosamine 6-phosphotransferase (MNXR2948_i), EC 2.7.1.1, 2.7.1.59, 2.7.1.8
   H(+) + 2-ammonio-2-deoxy-D-glucopyranose 6-phosphate(1-) + ADP <-> ATP + 2-ammonio-2-deoxy-D-glucopyranose  (intracellular)
   Genes: GLK1 [CORT_0D04340] or HXK2 [CORT_0D06160] or HXK1 [CORT_0G00190]
   KEGG R01961

20. NADH:ferricytochrome-b5 oxidoreductase (MNXR14528_i), EC 1.6.2.2
   2 ferrocytochrome b5 + NAD(+) <-> NADH(2-) + 2 ferricytochrome b5  (intracellular)
   Genes: CBR1 [CORT_0B01120] or MCR1 [CORT_0F02790] or CORT_0G01610
   KEGG R00100

21. chitobiose N-acetylglucosaminohydrolase (MNXR5635_i), EC 3.2.1.52
   N,N'-diacetylchitobiose + H2O <-> 2 N-acetyl-D-glucosamine  (intracellular)
   Genes: NGS1 [CORT_0A00620] or HEX1 [CORT_0E06530]
   KEGG R00022, R06141

22. D-Mannitol:NAD+ 2-oxidoreductase (MNXR35573_i), EC 3.2.1.14
   H2O + chitin <-> N-acetyl-D-glucosamine + chitin  (intracellular)
   Genes: CHT1 [CORT_0A00160] or CHT4 [CORT_0A11290] or CHT2 [CORT_0B02300] or CHT3 [CORT_0D00740]
   KEGG R01206, R06081

23. [1,4-(N-Acetyl-beta-D-glucosaminyl)]n glycanohydrolase (MNXR35709_i), EC 3.2.1.14
   H2O + chitin <-> N-acetyl-D-glucosaminide + chitin  (intracellular)
   Genes: CHT1 [CORT_0A00160] or CHT4 [CORT_0A11290] or CHT2 [CORT_0B02300] or CHT3 [CORT_0D00740]
   KEGG R02334, R06082

24. UDP-N-acetyl-D-glucosamine:chitin 4-beta-N-acetylglucosaminyl-transferase (MNXR59356_i), EC 2.4.1.16
   UDP + chitin <-> UDP-N-acetyl-alpha-D-glucosamine(2-) + chitin  (intracellular)
   Genes: CHS3 [CORT_0A01870] or CHS8 [CORT_0D06430] or CHS2 [CORT_0G01660] or CHS1 [CORT_0H01960]
   KEGG R02335, R06028